MapMan bin: Cell cycle organisation > cell cycle control > regulation > MuvB/DREAM regulatory complexes > E2F-DP dimer
Species: Olea europaea
Database: MapMan bin assignment (PLAZA 5.0)
Identifier: 13.1.2.1.4
Parent bin: Cell cycle organisation > cell cycle control > regulation > MuvB/DREAM regulatory complexes
Child terms with annotated genes: Cell cycle organisation > cell cycle control > regulation > MuvB/DREAM regulatory complexes > E2F-DP dimer > component E2F (6); Cell cycle organisation > cell cycle control > regulation > MuvB/DREAM regulatory complexes > E2F-DP dimer > component DPa/b (4)

Cell cycle organisation > cell cycle control > regulation > MuvB/DREAM regulatory complexes > E2F-DP dimer > component E2F (6):
- Oeu020153.1
- Oeu037545.1
- Oeu009054.1
- Oeu064180.2
- Oeu051598.2
- Oeu039620.1

Cell cycle organisation > cell cycle control > regulation > MuvB/DREAM regulatory complexes > E2F-DP dimer > component DPa/b (4):
Oeu021495.1, Oeu057786.1, Oeu059350.2, Oeu059351.1
